Organism: Hypericibacter adhaerens. Proteins placed by automatic annotation (unreviewed entries).

Sub-pathway: sn-glycerol 3-phosphate from glycerol
Step 1 of 1: glycerol kinase (EC 2.7.1.30). Genes: glpK (FRZ61_41550, A0A5J6N464)
  glycerol + ATP = sn-glycerol 3-phosphate + ADP + H(+) [RHEA:21644]

Pathway: glycerol degradation via glycerol kinase pathway (polyol metabolism) in Hypericibacter adhaerens.
